Valine, leucine and isoleucine degradation - Neoasaia chiangmaiensis
KEGG pathway nch00280
Organism: Neoasaia chiangmaiensis (Prokaryotes > Bacteria > Alphaproteobacteria > Neoasaia)
Derived from the reference map by orthology, which does not show that the pathway is active here.
Class: Metabolism > Amino acid metabolism

Reactions
L-Leucine <=> 4-Methyl-2-oxopentanoate. L-Leucine + 2-Oxoglutarate <=> 4-Methyl-2-oxopentanoate + L-Glutamate (R01090, EC 2.6.1.42). Catalysed by branched-chain amino acid aminotransferase: A0U93_12030, A0U93_12930.
Enzyme N6-(dihydrolipoyl)lysine => Enzyme N6-(lipoyl)lysine. Enzyme N6-(dihydrolipoyl)lysine + NAD+ <=> Enzyme N6-(lipoyl)lysine + NADH + H+ (R07618, EC 1.8.1.4). Catalysed by dihydrolipoyl dehydrogenase: A0U93_01185, A0U93_04635.
L-Valine <=> 3-Methyl-2-oxobutanoic acid. L-Valine + 2-Oxoglutarate <=> 3-Methyl-2-oxobutanoic acid + L-Glutamate (R01214, EC 2.6.1.42). Catalysed by branched-chain amino acid aminotransferase: A0U93_12030, A0U93_12930.
L-Isoleucine <=> (S)-3-Methyl-2-oxopentanoic acid. L-Isoleucine + 2-Oxoglutarate <=> (S)-3-Methyl-2-oxopentanoic acid + L-Glutamate (R02199, EC 2.6.1.42). Catalysed by branched-chain amino acid aminotransferase: A0U93_12030, A0U93_12930.
L-3-Aminoisobutanoate <=> (S)-Methylmalonate semialdehyde. L-Alanine + (S)-Methylmalonate semialdehyde <=> Pyruvate + L-3-Aminoisobutanoate (R04187, EC 2.6.1.18). Catalysed by beta-alanine--pyruvate transaminase: A0U93_03215.
